Organism: Homo sapiens
Evidence: text mining, prediction, high-throughput screens or automatic expansion of pathway diagrams; not curated as such by hand

Text-mined or predicted regulation:
- Transcription factors without a cited paper, each regulates transcription of [this gene product]: CTCF, FOXP1, HNF4A [PAZAR, DoRothEA confidence D]; CTCFL, SP2, TAF1 [ENCODE-proximal]; E2F1, E2F2 [RegNetwork, TRED, DoRothEA confidence D]; ETS1 [JASPAR, PAZAR, DoRothEA confidence C]

Target: NIP7
Identifier: Q9Y221
Protein name: 60S ribosome subunit biogenesis protein NIP7 homolog